Pentose phosphate pathway in Thalassotalea agarivorans DSM 19706
Subsystem of EMBL GEMs Thalassotalea agarivorans DSM 19706, a genome-scale metabolic model of Thalassotalea agarivorans DSM 19706. It holds 14 reactions and 11 genes.
The model file names no subsystems; reactions are grouped by the subsystem or pathway that their identifiers have in BiGG, VMH, KEGG or MetaCyc, so a group may be only a fragment of its pathway.

1. Glucose 6-phosphate dehydrogenase, EC 1.1.1.49
   D-Glucose 6-phosphate + NADP+ ⇌ 6-phospho-D-glucono-1,5-lactone + H+ + NADPH  (cytosol)
   Genes: WP_093329700.1

2. 6-phosphogluconolactonase, EC 3.1.1.31
   6-phospho-D-glucono-1,5-lactone + H2O → 6-Phospho-D-gluconate + H+  (cytosol)
   Genes: WP_093329701.1

3. 6-phosphogluconate dehydratase, EC 4.2.1.12
   6-Phospho-D-gluconate → 2-Dehydro-3-deoxy-D-gluconate 6-phosphate + H2O  (cytosol)
   Genes: WP_093329703.1

4. 2-dehydro-3-deoxy-phosphogluconate aldolase, EC 4.1.2.55
   2-Dehydro-3-deoxy-D-gluconate 6-phosphate → Glyceraldehyde 3-phosphate + Pyruvate  (cytosol)
   Genes: WP_093329706.1

5. Transaldolase, EC 2.2.1.2
   Glyceraldehyde 3-phosphate + Sedoheptulose 7-phosphate ⇌ D-Erythrose 4-phosphate + D-Fructose 6-phosphate  (cytosol)
   Genes: WP_093328244.1

6. Transketolase, EC 2.2.1.1
   D-Erythrose 4-phosphate + D-Xylulose 5-phosphate ⇌ D-Fructose 6-phosphate + Glyceraldehyde 3-phosphate  (cytosol)
   Genes: WP_093327679.1

7. Transketolase, EC 2.2.1.1
   Alpha-D-Ribose 5-phosphate + D-Xylulose 5-phosphate ⇌ Glyceraldehyde 3-phosphate + Sedoheptulose 7-phosphate  (cytosol)
   Genes: WP_093327679.1

8. Phosphofructokinase (s7p), EC 2.7.1.11
   ATP + Sedoheptulose 7-phosphate → ADP + H+ + Sedoheptulose 1,7-bisphosphate  (cytosol)
   Genes: WP_093329782.1

9. Sedoheptulose-bisphosphatase, EC 3.1.3.37
   H2O + Sedoheptulose 1,7-bisphosphate → Phosphate + Sedoheptulose 7-phosphate  (cytosol)

10. Phosphogluconate dehydrogenase, EC 1.1.1.44
   6-Phospho-D-gluconate + NADP+ → CO2 + NADPH + D-Ribulose 5-phosphate  (cytosol)
   Genes: WP_093329156.1

11. Ribulose 5-phosphate 3-epimerase, EC 5.1.3.1
   D-Ribulose 5-phosphate ⇌ D-Xylulose 5-phosphate  (cytosol)
   Genes: WP_093328441.1

12. Ribose-5-phosphate isomerase, EC 5.3.1.6
   Alpha-D-Ribose 5-phosphate ⇌ D-Ribulose 5-phosphate  (cytosol)
   Genes: WP_093326952.1

13. Glucose 6 phosphate isomerase, EC 5.3.1.9
   D-Glucose 6-phosphate ⇌ Beta D glucose 6 phosphate  (cytosol)
   Genes: WP_093330711.1

14. Beta-D-Glucose-6-phosphate NADP+ 1-oxoreductase, EC 1.1.1.49
   NADP+ + Beta D glucose 6 phosphate → 6-phospho-D-glucono-1,5-lactone + H+ + NADPH  (cytosol)
   Genes: WP_093329700.1

Genes: WP_093329706.1, WP_093329703.1, WP_093329700.1, WP_093330711.1, WP_093329156.1, WP_093329782.1, WP_093329701.1, WP_093328441.1, WP_093326952.1, WP_093328244.1, WP_093327679.1